L-methionine biosynthesis via de novo pathway in Chitinibacter fontanus

Class: Amino-acid biosynthesis. Proteins placed by automatic annotation (unreviewed entries).

Sub-pathway: L-homoserine from L-aspartate
Step 1 of 3: aspartate kinase (EC 2.7.2.4). Genes: HZU75_04795 (A0A7D5V8Q9)
  L-aspartate + ATP = 4-phospho-L-aspartate + ADP [RHEA:23776]
Step 2 of 3: aspartate-semialdehyde dehydrogenase (EC 1.2.1.11). Genes: asd (HZU75_02305, A0A7D5Z314)
  L-aspartate 4-semialdehyde + phosphate + NADP(+) = 4-phospho-L-aspartate + NADPH + H(+) [RHEA:24284]

Sub-pathway: O-succinyl-L-homoserine from L-homoserine
Step 1 of 1: homoserine O-succinyltransferase (EC 2.3.1.46). Genes: metXS (HZU75_06095, A0A7D5V941)
  L-homoserine + succinyl-CoA = O-succinyl-L-homoserine + CoA [RHEA:22008]

Sub-pathway: L-homocysteine from O-succinyl-L-homoserine
Step 1 of 1. Genes: metZ (HZU75_16075, A0A7D5ZJI6)
  O-succinyl-L-homoserine + hydrogen sulfide = L-homocysteine + succinate [RHEA:27826]

Sub-pathway: L-methionine from L-homocysteine (MetE route)
Step 1 of 1: 5-methyltetrahydropteroyltriglutamate--homocysteine S-methyltransferase (EC 2.1.1.14). Genes: metE (HZU75_00525, A0A7D5Z3H0)
  5-methyltetrahydropteroyltri-L-glutamate + L-homocysteine = tetrahydropteroyltri-L-glutamate + L-methionine [RHEA:21196]

Sub-pathway: L-methionine from L-homocysteine (MetH route)
Step 1 of 1: methionine synthase (EC 2.1.1.13). Genes: metH (HZU75_08365, A0A7D5VAC3)
  (6S)-5-methyl-5,6,7,8-tetrahydrofolate + L-homocysteine = (6S)-5,6,7,8-tetrahydrofolate + L-methionine [RHEA:11172]

Not placed at a step:
Other members. Genes: HZU75_13035 (A0A7D5VB13)
